Pyrroloquinoline quinone biosynthesis in Methylophilales bacterium HTCC2181

Class: Cofactor biosynthesis. Proteins placed by automatic annotation (unreviewed entries).

Member: pyrroloquinoline-quinone synthase (EC 1.3.3.11). Genes: pqqC (MB2181_03765, A0P6K0)
  6-(2-amino-2-carboxyethyl)-7,8-dioxo-1,2,3,4,7,8-hexahydroquinoline-2,4-dicarboxylate + 3 O2 = pyrroloquinoline quinone + 2 H2O2 + 2 H2O + H(+) [RHEA:10692]
Member: PqqA peptide cyclase (EC 1.21.98.4). Genes: pqqE (MB2181_03775, A0P6K2)
  [PQQ precursor protein] + S-adenosyl-L-methionine = E-Y cross-linked-[PQQ precursor protein] + 5'-deoxyadenosine + L-methionine + H(+) [RHEA:56836]
Other members. Genes: pqqB (MB2181_03760, A0P6J9), MB2181_03770 (A0P6K1)
